Organism: Gopherus evgoodei. Proteins placed by automatic annotation (unreviewed entries).

Sub-pathway: dTMP from thymine
Step 1 of 2: thymidine phosphorylase (EC 2.4.2.4); pyrimidine-nucleoside phosphorylase (EC 2.4.2.2). Genes: TYMP (A0A8C4XVM6)
  thymidine + phosphate = 2-deoxy-alpha-D-ribose 1-phosphate + thymine [RHEA:16037]

Pathway: dTMP biosynthesis via salvage pathway (pyrimidine metabolism) in Gopherus evgoodei.
